# ORGLA02G0063000 targets (part 1 of 14)

Organism: Oryza glaberrima
Source: PlantRegMap

Genes with the motif in their promoter (20331):
COQ6, eif(iso)4g, EPlOGLG00000000050, EPlOGLG00000000116, EPlOGLG00000000154, EPlOGLG00000000162, EPlOGLG00000000183, EPlOGLG00000000185, EPlOGLG00000000269, EPlOGLG00000000270, EPlOGLG00000000392, EPlOGLG00000000521, EPlOGLG00000000522, EPlOGLG00000000701, EPlOGLG00000000725, EPlOGLG00000000736, EPlOGLG00000000737, EPlOGLG00000000764, EPlOGLG00000000767, EPlOGLG00000000772, EPlOGLG00000000774, EPlOGLG00000000778, EPlOGLG00000000781, EPlOGLG00000000783, EPlOGLG00000000789,
EPlOGLG00000000807, EPlOGLG00000000815, EPlOGLG00000000819, EPlOGLG00000000821, EPlOGLG00000000822, EPlOGLG00000000824, EPlOGLG00000000827, EPlOGLG00000000829, EPlOGLG00000000831, EPlOGLG00000000832, EPlOGLG00000000833, EPlOGLG00000000834, EPlOGLG00000000835, EPlOGLG00000000837, EPlOGLG00000000840, EPlOGLG00000000842, EPlOGLG00000000847, EPlOGLG00000000854, EPlOGLG00000000855, EPlOGLG00000000896, EPlOGLG00000000898, EPlOGLG00000000899, EPlOGLG00000000910, EPlOGLG00000000931, EPlOGLG00000000947,
EPlOGLG00000000975, EPlOGLG00000000978, EPlOGLG00000000980, EPlOGLG00000000981, EPlOGLG00000000984, EPlOGLG00000000993, EPlOGLG00000000994, EPlOGLG00000000997, EPlOGLG00000001023, EPlOGLG00000001038, EPlOGLG00000001053, EPlOGLG00000001059, EPlOGLG00000001065, EPlOGLG00000001086, EPlOGLG00000001104, EPlOGLG00000001113, EPlOGLG00000001128, EPlOGLG00000001149, EPlOGLG00000001168, EPlOGLG00000001171, EPlOGLG00000001173, EPlOGLG00000001174, EPlOGLG00000001175, EPlOGLG00000001180, EPlOGLG00000001197,
EPlOGLG00000001204, EPlOGLG00000001205, EPlOGLG00000001206, EPlOGLG00000001208, EPlOGLG00000001209, EPlOGLG00000001212, EPlOGLG00000001214, EPlOGLG00000001216, EPlOGLG00000001217, EPlOGLG00000001218, EPlOGLG00000001221, EPlOGLG00000001239, EPlOGLG00000001240, EPlOGLG00000001244, EPlOGLG00000001249, EPlOGLG00000001253, EPlOGLG00000001262, EPlOGLG00000001263, EPlOGLG00000001303, EPlOGLG00000001327, EPlOGLG00000001356, EPlOGLG00000001357, EPlOGLG00000001369, EPlOGLG00000001387, EPlOGLG00000001395,
EPlOGLG00000001400, EPlOGLG00000001420, EPlOGLG00000001425, EPlOGLG00000001442, EPlOGLG00000001444, EPlOGLG00000001450, EPlOGLG00000001451, EPlOGLG00000001467, EPlOGLG00000001487, EPlOGLG00000001490, EPlOGLG00000001499, EPlOGLG00000001505, EPlOGLG00000001508, EPlOGLG00000001511, EPlOGLG00000001529, EPlOGLG00000001549, EPlOGLG00000001551, EPlOGLG00000001558, EPlOGLG00000001569, EPlOGLG00000001570, EPlOGLG00000001577, EPlOGLG00000001591, EPlOGLG00000001593, EPlOGLG00000001596, EPlOGLG00000001598,
EPlOGLG00000001600, EPlOGLG00000001602, EPlOGLG00000001610, EPlOGLG00000001613, EPlOGLG00000001615, EPlOGLG00000001620, EPlOGLG00000001622, EPlOGLG00000001627, EPlOGLG00000001629, EPlOGLG00000001631, EPlOGLG00000001634, EPlOGLG00000001635, EPlOGLG00000001637, EPlOGLG00000001640, EPlOGLG00000001641, EPlOGLG00000001654, EPlOGLG00000001660, EPlOGLG00000001664, EPlOGLG00000001667, EPlOGLG00000001668, EPlOGLG00000001669, EPlOGLG00000001673, EPlOGLG00000001679, EPlOGLG00000001702, EPlOGLG00000001710,
EPlOGLG00000001714, EPlOGLG00000001716, EPlOGLG00000001735, EPlOGLG00000001737, EPlOGLG00000001753, EPlOGLG00000001784, EPlOGLG00000001785, EPlOGLG00000001788, EPlOGLG00000001790, EPlOGLG00000001795, EPlOGLG00000001798, EPlOGLG00000001799, EPlOGLG00000001800, EPlOGLG00000001803, EPlOGLG00000001806, EPlOGLG00000001810, EPlOGLG00000001814, EPlOGLG00000001819, EPlOGLG00000001820, EPlOGLG00000001821, EPlOGLG00000001823, EPlOGLG00000001825, EPlOGLG00000001828, EPlOGLG00000001829, EPlOGLG00000001832,
EPlOGLG00000001834, EPlOGLG00000001836, EPlOGLG00000001837, EPlOGLG00000001838, EPlOGLG00000001839, EPlOGLG00000001840, EPlOGLG00000001845, EPlOGLG00000001846, EPlOGLG00000001847, EPlOGLG00000001849, EPlOGLG00000001851, EPlOGLG00000001854, EPlOGLG00000001857, EPlOGLG00000001858, EPlOGLG00000001859, EPlOGLG00000001860, EPlOGLG00000001861, EPlOGLG00000001864, EPlOGLG00000001866, EPlOGLG00000001868, EPlOGLG00000001869, EPlOGLG00000001870, EPlOGLG00000001873, EPlOGLG00000001874, EPlOGLG00000001876,
EPlOGLG00000001878, EPlOGLG00000001881, EPlOGLG00000001883, EPlOGLG00000001884, EPlOGLG00000001887, EPlOGLG00000001888, EPlOGLG00000001889, EPlOGLG00000001892, EPlOGLG00000001894, EPlOGLG00000001895, EPlOGLG00000001897, EPlOGLG00000001899, EPlOGLG00000001903, EPlOGLG00000001904, EPlOGLG00000001906, EPlOGLG00000001907, EPlOGLG00000001909, EPlOGLG00000001910, EPlOGLG00000001913, EPlOGLG00000001919, EPlOGLG00000001920, EPlOGLG00000001924, EPlOGLG00000001927, EPlOGLG00000001931, EPlOGLG00000001934,
EPlOGLG00000001937, EPlOGLG00000001938, EPlOGLG00000001942, EPlOGLG00000001944, EPlOGLG00000001945, EPlOGLG00000001946, EPlOGLG00000001950, EPlOGLG00000001951, EPlOGLG00000001953, EPlOGLG00000001954, EPlOGLG00000001956, EPlOGLG00000001957, EPlOGLG00000001959, EPlOGLG00000001963, EPlOGLG00000001966, EPlOGLG00000001967, EPlOGLG00000001972, EPlOGLG00000001973, EPlOGLG00000001976, EPlOGLG00000001983, EPlOGLG00000001984, EPlOGLG00000001985, EPlOGLG00000001992, EPlOGLG00000001993, EPlOGLG00000001994,
EPlOGLG00000001995, EPlOGLG00000001996, EPlOGLG00000002001, EPlOGLG00000002004, EPlOGLG00000002013, EPlOGLG00000002017, EPlOGLG00000002019, EPlOGLG00000002028, EPlOGLG00000002035, EPlOGLG00000002039, EPlOGLG00000002052, EPlOGLG00000002070, EPlOGLG00000002072, EPlOGLG00000002088, EPlOGLG00000002097, EPlOGLG00000002101, EPlOGLG00000002103, EPlOGLG00000002109, EPlOGLG00000002111, EPlOGLG00000002115, EPlOGLG00000002116, EPlOGLG00000002118, EPlOGLG00000002119, EPlOGLG00000002121, EPlOGLG00000002124,
EPlOGLG00000002146, EPlOGLG00000002153, EPlOGLG00000002157, EPlOGLG00000002167, EPlOGLG00000002186, EPlOGLG00000002190, EPlOGLG00000002195, EPlOGLG00000002201, EPlOGLG00000002202, EPlOGLG00000002204, EPlOGLG00000002214, EPlOGLG00000002244, EPlOGLG00000002245, EPlOGLG00000002246, EPlOGLG00000002247, EPlOGLG00000002256, EPlOGLG00000002271, EPlOGLG00000002272, EPlOGLG00000002278, EPlOGLG00000002293, EPlOGLG00000002294, EPlOGLG00000002296, EPlOGLG00000002299, EPlOGLG00000002300, EPlOGLG00000002303,
EPlOGLG00000002304, EPlOGLG00000002308, EPlOGLG00000002310, EPlOGLG00000002312, EPlOGLG00000002313, EPlOGLG00000002317, EPlOGLG00000002318, EPlOGLG00000002319, EPlOGLG00000002323, EPlOGLG00000002327, EPlOGLG00000002329, EPlOGLG00000002332, EPlOGLG00000002333, EPlOGLG00000002340, EPlOGLG00000002341, EPlOGLG00000002351, EPlOGLG00000002362, EPlOGLG00000002367, EPlOGLG00000002368, EPlOGLG00000002373, EPlOGLG00000002378, EPlOGLG00000002385, EPlOGLG00000002386, EPlOGLG00000002392, EPlOGLG00000002393,
EPlOGLG00000002399, EPlOGLG00000002401, EPlOGLG00000002430, EPlOGLG00000002433, EPlOGLG00000002443, EPlOGLG00000002471, EPlOGLG00000002477, EPlOGLG00000002478, EPlOGLG00000002480, EPlOGLG00000002483, EPlOGLG00000002489, EPlOGLG00000002491, EPlOGLG00000002494, EPlOGLG00000002496, EPlOGLG00000002499, EPlOGLG00000002503, EPlOGLG00000002504, EPlOGLG00000002519, EPlOGLG00000002520, EPlOGLG00000002524, EPlOGLG00000002526, EPlOGLG00000002528, EPlOGLG00000002529, EPlOGLG00000002555, EPlOGLG00000002558,
EPlOGLG00000002570, EPlOGLG00000002584, EPlOGLG00000002585, EPlOGLG00000002586, EPlOGLG00000002590, EPlOGLG00000002600, EPlOGLG00000002604, EPlOGLG00000002636, EPlOGLG00000002667, EPlOGLG00000002684, EPlOGLG00000002685, EPlOGLG00000002696, EPlOGLG00000002700, EPlOGLG00000002714, EPlOGLG00000002728, EPlOGLG00000002768, EPlOGLG00000002773, EPlOGLG00000002782, EPlOGLG00000002788, EPlOGLG00000002789, EPlOGLG00000002837, EPlOGLG00000002850, EPlOGLG00000002896, EPlOGLG00000002900, EPlOGLG00000002906,
EPlOGLG00000002907, EPlOGLG00000002908, EPlOGLG00000002911, EPlOGLG00000002929, EPlOGLG00000002930, EPlOGLG00000002964, EPlOGLG00000002979, EPlOGLG00000003009, EPlOGLG00000003053, EPlOGLG00000003057, EPlOGLG00000003064, EPlOGLG00000003082, EPlOGLG00000003088, EPlOGLG00000003090, EPlOGLG00000003093, EPlOGLG00000003095, EPlOGLG00000003098, EPlOGLG00000003102, EPlOGLG00000003103, EPlOGLG00000003104, EPlOGLG00000003105, EPlOGLG00000003108, EPlOGLG00000003114, EPlOGLG00000003115, EPlOGLG00000003123,
EPlOGLG00000003138, EPlOGLG00000003139, EPlOGLG00000003146, EPlOGLG00000003148, EPlOGLG00000003149, EPlOGLG00000003152, EPlOGLG00000003160, EPlOGLG00000003163, EPlOGLG00000003164, EPlOGLG00000003170, EPlOGLG00000003173, EPlOGLG00000003175, EPlOGLG00000003176, EPlOGLG00000003181, EPlOGLG00000003182, EPlOGLG00000003244, EPlOGLG00000003246, EPlOGLG00000003261, EPlOGLG00000003278, EPlOGLG00000003282, EPlOGLG00000003307, EPlOGLG00000003339, EPlOGLG00000003363, EPlOGLG00000003385, EPlOGLG00000003403,
EPlOGLG00000003424, EPlOGLG00000003435, EPlOGLG00000003482, EPlOGLG00000003495, EPlOGLG00000003505, EPlOGLG00000003513, EPlOGLG00000003533, EPlOGLG00000003553, EPlOGLG00000003566, EPlOGLG00000003595, EPlOGLG00000003607, EPlOGLG00000003617, EPlOGLG00000003618, EPlOGLG00000003623, EPlOGLG00000003646, EPlOGLG00000003655, EPlOGLG00000003662, EPlOGLG00000003695, EPlOGLG00000003701, EPlOGLG00000003704, EPlOGLG00000003709, EPlOGLG00000003713, EPlOGLG00000003726, EPlOGLG00000003730, EPlOGLG00000003743,
EPlOGLG00000003751, EPlOGLG00000003756, EPlOGLG00000003761, EPlOGLG00000003764, EPlOGLG00000003767, EPlOGLG00000003780, EPlOGLG00000003807, EPlOGLG00000003813, EPlOGLG00000003815, EPlOGLG00000003817, EPlOGLG00000003829, EPlOGLG00000003837, EPlOGLG00000003844, EPlOGLG00000003849, EPlOGLG00000003858, EPlOGLG00000003860, EPlOGLG00000003861, EPlOGLG00000003865, EPlOGLG00000003868, EPlOGLG00000003871, EPlOGLG00000003881, EPlOGLG00000003897, EPlOGLG00000003898, EPlOGLG00000003904, EPlOGLG00000003906,
EPlOGLG00000003913, EPlOGLG00000003914, EPlOGLG00000003920, EPlOGLG00000003924, EPlOGLG00000003935, EPlOGLG00000003944, EPlOGLG00000003945, EPlOGLG00000003948, EPlOGLG00000003974, EPlOGLG00000003985, EPlOGLG00000003990, EPlOGLG00000003994, EPlOGLG00000003995, EPlOGLG00000003997, EPlOGLG00000003998, EPlOGLG00000004002, EPlOGLG00000004006, EPlOGLG00000004008, EPlOGLG00000004009, EPlOGLG00000004011, EPlOGLG00000004014, EPlOGLG00000004019, EPlOGLG00000004037, EPlOGLG00000004044, EPlOGLG00000004050,
EPlOGLG00000004055, EPlOGLG00000004057, EPlOGLG00000004061, EPlOGLG00000004066, EPlOGLG00000004077, EPlOGLG00000004082, EPlOGLG00000004083, EPlOGLG00000004092, EPlOGLG00000004094, EPlOGLG00000004097, EPlOGLG00000004098, EPlOGLG00000004103, EPlOGLG00000004111, EPlOGLG00000004112, EPlOGLG00000004116, EPlOGLG00000004126, EPlOGLG00000004143, EPlOGLG00000004153, EPlOGLG00000004163, EPlOGLG00000004171, EPlOGLG00000004177, EPlOGLG00000004184, EPlOGLG00000004187, EPlOGLG00000004203, EPlOGLG00000004208,
EPlOGLG00000004225, EPlOGLG00000004242, EPlOGLG00000004256, EPlOGLG00000004257, EPlOGLG00000004275, EPlOGLG00000004280, EPlOGLG00000004292, EPlOGLG00000004293, EPlOGLG00000004295, EPlOGLG00000004324, EPlOGLG00000004338, EPlOGLG00000004339, EPlOGLG00000004344, EPlOGLG00000004358, EPlOGLG00000004367, EPlOGLG00000004369, EPlOGLG00000004370, EPlOGLG00000004374, EPlOGLG00000004381, EPlOGLG00000004398, EPlOGLG00000004409, EPlOGLG00000004421, EPlOGLG00000004431, EPlOGLG00000004433, EPlOGLG00000004434,
EPlOGLG00000004435, EPlOGLG00000004436, EPlOGLG00000004437, EPlOGLG00000004438, EPlOGLG00000004439, EPlOGLG00000004441, EPlOGLG00000004442, EPlOGLG00000004443, EPlOGLG00000004450, EPlOGLG00000004454, EPlOGLG00000004455, EPlOGLG00000004456, EPlOGLG00000004460, EPlOGLG00000004461, EPlOGLG00000004462, EPlOGLG00000004463, EPlOGLG00000004464, EPlOGLG00000004466, EPlOGLG00000004467, EPlOGLG00000004470, EPlOGLG00000004477, EPlOGLG00000004516, EPlOGLG00000004539, EPlOGLG00000004541, EPlOGLG00000004545,
EPlOGLG00000004546, EPlOGLG00000004550, EPlOGLG00000004558, EPlOGLG00000004567, EPlOGLG00000004568, EPlOGLG00000004581, EPlOGLG00000004582, EPlOGLG00000004598, EPlOGLG00000004620, EPlOGLG00000004625, EPlOGLG00000004630, EPlOGLG00000004659, EPlOGLG00000004690, EPlOGLG00000004708, EPlOGLG00000004716, EPlOGLG00000004717, EPlOGLG00000004765, EPlOGLG00000004770, EPlOGLG00000004794, EPlOGLG00000004837, EPlOGLG00000004841, EPlOGLG00000004847, EPlOGLG00000004856, EPlOGLG00000004877, EPlOGLG00000004890,
EPlOGLG00000004893, EPlOGLG00000004901, EPlOGLG00000004934, EPlOGLG00000004941, EPlOGLG00000004952, EPlOGLG00000004966, EPlOGLG00000004968, EPlOGLG00000004974, EPlOGLG00000004979, EPlOGLG00000004982, EPlOGLG00000004989, EPlOGLG00000005003, EPlOGLG00000005006, EPlOGLG00000005068, EPlOGLG00000005081, EPlOGLG00000005098, EPlOGLG00000005099, EPlOGLG00000005102, EPlOGLG00000005119, EPlOGLG00000005141, EPlOGLG00000005177, EPlOGLG00000005196, EPlOGLG00000005224, EPlOGLG00000005232, EPlOGLG00000005236,
EPlOGLG00000005303, EPlOGLG00000005316, EPlOGLG00000005324, EPlOGLG00000005336, EPlOGLG00000005368, EPlOGLG00000005373, EPlOGLG00000005390, EPlOGLG00000005410, EPlOGLG00000005420, EPlOGLG00000005433, EPlOGLG00000005462, EPlOGLG00000005464, EPlOGLG00000005495, EPlOGLG00000005531, EPlOGLG00000005546, EPlOGLG00000005554, EPlOGLG00000005577, EPlOGLG00000005584, EPlOGLG00000005604, EPlOGLG00000005605, EPlOGLG00000005616, EPlOGLG00000005643, EPlOGLG00000005651, EPlOGLG00000005652, EPlOGLG00000005672,
EPlOGLG00000005676, EPlOGLG00000005703, EPlOGLG00000005718, EPlOGLG00000005721, EPlOGLG00000005748, EPlOGLG00000005757, EPlOGLG00000005766, EPlOGLG00000005771, EPlOGLG00000005777, EPlOGLG00000005805, EPlOGLG00000005885, EPlOGLG00000005890, EPlOGLG00000005893, EPlOGLG00000005901, EPlOGLG00000005912, EPlOGLG00000005942, EPlOGLG00000006001, EPlOGLG00000006019, EPlOGLG00000006026, EPlOGLG00000006046, EPlOGLG00000006082, EPlOGLG00000006085, EPlOGLG00000006129, EPlOGLG00000006142, EPlOGLG00000006156,
EPlOGLG00000006181, EPlOGLG00000006187, EPlOGLG00000006210, EPlOGLG00000006211, EPlOGLG00000006215, EPlOGLG00000006229, EPlOGLG00000006247, EPlOGLG00000006253, EPlOGLG00000006297, EPlOGLG00000006319, EPlOGLG00000006324, EPlOGLG00000006339, EPlOGLG00000006352, EPlOGLG00000006379, EPlOGLG00000006383, EPlOGLG00000006388, EPlOGLG00000006418, EPlOGLG00000006444, EPlOGLG00000006448, EPlOGLG00000006469, EPlOGLG00000006478, EPlOGLG00000006491, EPlOGLG00000006518, EPlOGLG00000006532, EPlOGLG00000006534,
EPlOGLG00000006560, EPlOGLG00000006568, EPlOGLG00000006580, EPlOGLG00000006581, EPlOGLG00000006582, EPlOGLG00000006595, EPlOGLG00000006614, EPlOGLG00000006615, EPlOGLG00000006630, EPlOGLG00000006659, EPlOGLG00000006660, EPlOGLG00000006663, EPlOGLG00000006697, EPlOGLG00000006727, EPlOGLG00000006827, EPlOGLG00000006830, EPlOGLG00000006863, EPlOGLG00000006874, EPlOGLG00000006877, EPlOGLG00000006885, EPlOGLG00000006915, EPlOGLG00000006926, EPlOGLG00000006928, EPlOGLG00000006932, EPlOGLG00000006933,
EPlOGLG00000006947, EPlOGLG00000006961, EPlOGLG00000006981, EPlOGLG00000006988, EPlOGLG00000007005, EPlOGLG00000007052, EPlOGLG00000007072, EPlOGLG00000007078, EPlOGLG00000007093, EPlOGLG00000007098, EPlOGLG00000007113, EPlOGLG00000007124, EPlOGLG00000007140, EPlOGLG00000007157, EPlOGLG00000007186, EPlOGLG00000007217, EPlOGLG00000007218, EPlOGLG00000007223, EPlOGLG00000007236, EPlOGLG00000007243, EPlOGLG00000007244, EPlOGLG00000007245, EPlOGLG00000007247, EPlOGLG00000007248, EPlOGLG00000007281,
EPlOGLG00000007282, EPlOGLG00000007284, EPlOGLG00000007312, EPlOGLG00000007316, EPlOGLG00000007335, EPlOGLG00000007356, EPlOGLG00000007417, EPlOGLG00000007420, EPlOGLG00000007429, EPlOGLG00000007433, EPlOGLG00000007453, EPlOGLG00000007456, EPlOGLG00000007459, EPlOGLG00000007463, EPlOGLG00000007464, EPlOGLG00000007492, EPlOGLG00000007509, EPlOGLG00000007525, EPlOGLG00000007559, EPlOGLG00000007568, EPlOGLG00000007603, EPlOGLG00000007614, EPlOGLG00000007621, EPlOGLG00000007649, EPlOGLG00000007651,
EPlOGLG00000007679, EPlOGLG00000007699, EPlOGLG00000007712, EPlOGLG00000007732, EPlOGLG00000007736, EPlOGLG00000007739, EPlOGLG00000007757, EPlOGLG00000007760, EPlOGLG00000007770, EPlOGLG00000007789, EPlOGLG00000007805, EPlOGLG00000007813, EPlOGLG00000007820, EPlOGLG00000007821, EPlOGLG00000007835, EPlOGLG00000007843, EPlOGLG00000007845, EPlOGLG00000007846, EPlOGLG00000007853, EPlOGLG00000007866, EPlOGLG00000007878, EPlOGLG00000007880, EPlOGLG00000007886, EPlOGLG00000007899, EPlOGLG00000007902,
EPlOGLG00000007908, EPlOGLG00000007911, EPlOGLG00000007919, EPlOGLG00000007936, EPlOGLG00000007946, EPlOGLG00000007988, EPlOGLG00000007996, EPlOGLG00000008001, EPlOGLG00000008030, EPlOGLG00000008036, EPlOGLG00000008061, EPlOGLG00000008063, EPlOGLG00000008074, EPlOGLG00000008082, EPlOGLG00000008084, EPlOGLG00000008085, EPlOGLG00000008087, EPlOGLG00000008094, EPlOGLG00000008096, EPlOGLG00000008099, EPlOGLG00000008105, EPlOGLG00000008125, EPlOGLG00000008147, EPlOGLG00000008150, EPlOGLG00000008161,
EPlOGLG00000008176, EPlOGLG00000008198, EPlOGLG00000008232, EPlOGLG00000008247, EPlOGLG00000008257, EPlOGLG00000008272, EPlOGLG00000008293, EPlOGLG00000008317, EPlOGLG00000008329, EPlOGLG00000008338, EPlOGLG00000008344, EPlOGLG00000008392, EPlOGLG00000008394, EPlOGLG00000008396, EPlOGLG00000008410, EPlOGLG00000008416, EPlOGLG00000008421, EPlOGLG00000008457, EPlOGLG00000008469, EPlOGLG00000008471, EPlOGLG00000008473, EPlOGLG00000008479, EPlOGLG00000008480, EPlOGLG00000008487, EPlOGLG00000008516,
EPlOGLG00000008519, EPlOGLG00000008533, EPlOGLG00000008535, EPlOGLG00000008539, EPlOGLG00000008542, EPlOGLG00000008548, EPlOGLG00000008576, EPlOGLG00000008584, EPlOGLG00000008592, EPlOGLG00000008608, EPlOGLG00000008609, EPlOGLG00000008628, EPlOGLG00000008637, EPlOGLG00000008643, EPlOGLG00000008646, EPlOGLG00000008715, EPlOGLG00000008719, EPlOGLG00000008720, EPlOGLG00000008727, EPlOGLG00000008728, EPlOGLG00000008741, EPlOGLG00000008794, EPlOGLG00000008811, EPlOGLG00000008822, EPlOGLG00000008836,
EPlOGLG00000008842, EPlOGLG00000008845, EPlOGLG00000008858, EPlOGLG00000008870, EPlOGLG00000008897, EPlOGLG00000008901, EPlOGLG00000008940, EPlOGLG00000008945, EPlOGLG00000008957, EPlOGLG00000008960, EPlOGLG00000008982, EPlOGLG00000009004, EPlOGLG00000009007, EPlOGLG00000009026, EPlOGLG00000009036, EPlOGLG00000009040, EPlOGLG00000009044, EPlOGLG00000009070, EPlOGLG00000009091, EPlOGLG00000009092, EPlOGLG00000009093, EPlOGLG00000009103, EPlOGLG00000009107, EPlOGLG00000009119, EPlOGLG00000009125,
EPlOGLG00000009151, EPlOGLG00000009152, EPlOGLG00000009153, EPlOGLG00000009165, EPlOGLG00000009168, EPlOGLG00000009176, EPlOGLG00000009221, EPlOGLG00000009235, EPlOGLG00000009242, EPlOGLG00000009281, EPlOGLG00000009283, EPlOGLG00000009286, EPlOGLG00000009293, EPlOGLG00000009320, EPlOGLG00000009335, EPlOGLG00000009339, EPlOGLG00000009355, EPlOGLG00000009356, EPlOGLG00000009362, EPlOGLG00000009389, EPlOGLG00000009391, EPlOGLG00000009392, EPlOGLG00000009398, EPlOGLG00000009431, EPlOGLG00000009435,
EPlOGLG00000009449, EPlOGLG00000009450, EPlOGLG00000009477, EPlOGLG00000009479, EPlOGLG00000009486, EPlOGLG00000009490, EPlOGLG00000009496, EPlOGLG00000009499, EPlOGLG00000009500, EPlOGLG00000009528, EPlOGLG00000009540, EPlOGLG00000009553, EPlOGLG00000009554, EPlOGLG00000009584, EPlOGLG00000009585, EPlOGLG00000009602, EPlOGLG00000009604, EPlOGLG00000009618, EPlOGLG00000009647, EPlOGLG00000009654, EPlOGLG00000009655, EPlOGLG00000009656, EPlOGLG00000009674, EPlOGLG00000009688, EPlOGLG00000009690,
EPlOGLG00000009708, EPlOGLG00000009714, EPlOGLG00000009717, EPlOGLG00000009768, EPlOGLG00000009776, EPlOGLG00000009806, EPlOGLG00000009808, EPlOGLG00000009814, EPlOGLG00000009841, EPlOGLG00000009843, EPlOGLG00000009901, EPlOGLG00000009933, EPlOGLG00000009937, EPlOGLG00000009939, EPlOGLG00000009942, EPlOGLG00000009957, EPlOGLG00000009983, EPlOGLG00000010017, EPlOGLG00000010032, EPlOGLG00000010045, EPlOGLG00000010051, EPlOGLG00000010075, EPlOGLG00000010078, EPlOGLG00000010106, EPlOGLG00000010111,
EPlOGLG00000010122, EPlOGLG00000010131, EPlOGLG00000010141, EPlOGLG00000010150, EPlOGLG00000010159, EPlOGLG00000010172, EPlOGLG00000010198, EPlOGLG00000010200, EPlOGLG00000010214, EPlOGLG00000010223, EPlOGLG00000010224, EPlOGLG00000010225, EPlOGLG00000010258, EPlOGLG00000010261, EPlOGLG00000010263, EPlOGLG00000010268, EPlOGLG00000010271, EPlOGLG00000010273, EPlOGLG00000010276, EPlOGLG00000010279, EPlOGLG00000010284, EPlOGLG00000010286, EPlOGLG00000010287, EPlOGLG00000010300, EPlOGLG00000010327,
EPlOGLG00000010336, EPlOGLG00000010343, EPlOGLG00000010367, EPlOGLG00000010373, EPlOGLG00000010410, EPlOGLG00000010411, EPlOGLG00000010436, EPlOGLG00000010453, EPlOGLG00000010489, EPlOGLG00000010491, EPlOGLG00000010492, EPlOGLG00000010496, EPlOGLG00000010498, EPlOGLG00000010509, EPlOGLG00000010638, EPlOGLG00000010653, EPlOGLG00000010662, EPlOGLG00000010665, EPlOGLG00000010684, EPlOGLG00000010695, EPlOGLG00000010696, EPlOGLG00000010700, EPlOGLG00000010713, EPlOGLG00000010724, EPlOGLG00000010729,
EPlOGLG00000010733, EPlOGLG00000010735, EPlOGLG00000010752, EPlOGLG00000010760, EPlOGLG00000010762, EPlOGLG00000010771, EPlOGLG00000010774, EPlOGLG00000010792, EPlOGLG00000010824, EPlOGLG00000010856, EPlOGLG00000010861, EPlOGLG00000010912, EPlOGLG00000010915, EPlOGLG00000010916, EPlOGLG00000010920, EPlOGLG00000010967, EPlOGLG00000010979, EPlOGLG00000010980, EPlOGLG00000011003, EPlOGLG00000011012, EPlOGLG00000011028, EPlOGLG00000011065, EPlOGLG00000011073, EPlOGLG00000011087, EPlOGLG00000011104,
EPlOGLG00000011116, EPlOGLG00000011118, EPlOGLG00000011124, EPlOGLG00000011146, EPlOGLG00000011171, EPlOGLG00000011208, EPlOGLG00000011213, EPlOGLG00000011224, EPlOGLG00000011227, EPlOGLG00000011243, EPlOGLG00000011245, EPlOGLG00000011247, EPlOGLG00000011249, EPlOGLG00000011251, EPlOGLG00000011254, EPlOGLG00000011276, EPlOGLG00000011283, EPlOGLG00000011307, EPlOGLG00000011325, EPlOGLG00000011326, EPlOGLG00000011331, EPlOGLG00000011332, EPlOGLG00000011360, EPlOGLG00000011372, EPlOGLG00000011374,
EPlOGLG00000011398, EPlOGLG00000011414, EPlOGLG00000011417, EPlOGLG00000011420, EPlOGLG00000011441, EPlOGLG00000011444, EPlOGLG00000011452, EPlOGLG00000011462, EPlOGLG00000011475, EPlOGLG00000011480, EPlOGLG00000011484, EPlOGLG00000011492, EPlOGLG00000011502, EPlOGLG00000011508, EPlOGLG00000011513, EPlOGLG00000011524, EPlOGLG00000011577, EPlOGLG00000011590, EPlOGLG00000011606, EPlOGLG00000011619, EPlOGLG00000011639, EPlOGLG00000011643, EPlOGLG00000011651, EPlOGLG00000011662, EPlOGLG00000011667,
EPlOGLG00000011673, EPlOGLG00000011701, EPlOGLG00000011708, EPlOGLG00000011720, EPlOGLG00000011729, EPlOGLG00000011748, EPlOGLG00000011762, EPlOGLG00000011772, EPlOGLG00000011791, EPlOGLG00000011812, EPlOGLG00000011875, EPlOGLG00000011878, EPlOGLG00000011883, EPlOGLG00000011885, EPlOGLG00000011893, EPlOGLG00000011895, EPlOGLG00000011919, EPlOGLG00000011920, EPlOGLG00000011923, EPlOGLG00000011936, EPlOGLG00000011937, EPlOGLG00000011941, EPlOGLG00000011944, EPlOGLG00000011948, EPlOGLG00000011970,
EPlOGLG00000011973, EPlOGLG00000012002, EPlOGLG00000012025, EPlOGLG00000012026, EPlOGLG00000012031, EPlOGLG00000012040, EPlOGLG00000012057, EPlOGLG00000012062, EPlOGLG00000012071, EPlOGLG00000012084, EPlOGLG00000012089, EPlOGLG00000012092, EPlOGLG00000012105, EPlOGLG00000012132, EPlOGLG00000012142, EPlOGLG00000012167, EPlOGLG00000012174, EPlOGLG00000012192, EPlOGLG00000012194, EPlOGLG00000012198, EPlOGLG00000012207, EPlOGLG00000012215, EPlOGLG00000012257, EPlOGLG00000012260, EPlOGLG00000012284,
EPlOGLG00000012290, EPlOGLG00000012315, EPlOGLG00000012318, EPlOGLG00000012323, EPlOGLG00000012340, EPlOGLG00000012353, EPlOGLG00000012381, EPlOGLG00000012384, EPlOGLG00000012395, EPlOGLG00000012398, EPlOGLG00000012416, EPlOGLG00000012424, EPlOGLG00000012449, EPlOGLG00000012456, EPlOGLG00000012470, EPlOGLG00000012481, EPlOGLG00000012485, EPlOGLG00000012487, EPlOGLG00000012498, EPlOGLG00000012533, EPlOGLG00000012546, EPlOGLG00000012593, EPlOGLG00000012600, EPlOGLG00000012610, EPlOGLG00000012616,
EPlOGLG00000012625, EPlOGLG00000012628, EPlOGLG00000012652, EPlOGLG00000012653, EPlOGLG00000012662, EPlOGLG00000012681, EPlOGLG00000012687, EPlOGLG00000012706, EPlOGLG00000012741, EPlOGLG00000012779, EPlOGLG00000012784, EPlOGLG00000012793, EPlOGLG00000012800, EPlOGLG00000012828, EPlOGLG00000012843, EPlOGLG00000012847, EPlOGLG00000012893, EPlOGLG00000012894, EPlOGLG00000012900, EPlOGLG00000012902, EPlOGLG00000012905, EPlOGLG00000012913, EPlOGLG00000012930, EPlOGLG00000012933, EPlOGLG00000012935,
EPlOGLG00000012967, EPlOGLG00000012971, EPlOGLG00000012977, EPlOGLG00000012997, EPlOGLG00000013002, EPlOGLG00000013050, EPlOGLG00000013051, EPlOGLG00000013061, EPlOGLG00000013066, EPlOGLG00000013103, EPlOGLG00000013133, EPlOGLG00000013149, EPlOGLG00000013157, EPlOGLG00000013167, EPlOGLG00000013197, EPlOGLG00000013200, EPlOGLG00000013217, EPlOGLG00000013228, EPlOGLG00000013234, EPlOGLG00000013263, EPlOGLG00000013293, EPlOGLG00000013336, EPlOGLG00000013346, EPlOGLG00000013354, EPlOGLG00000013361,
EPlOGLG00000013364, EPlOGLG00000013369, EPlOGLG00000013370, EPlOGLG00000013378, EPlOGLG00000013402, EPlOGLG00000013404, EPlOGLG00000013423, EPlOGLG00000013439, EPlOGLG00000013446, EPlOGLG00000013450, EPlOGLG00000013451, EPlOGLG00000013470, EPlOGLG00000013513, EPlOGLG00000013551, EPlOGLG00000013562, EPlOGLG00000013567, EPlOGLG00000013579, EPlOGLG00000013609, EPlOGLG00000013610, EPlOGLG00000013617, EPlOGLG00000013630, EPlOGLG00000013635, EPlOGLG00000013685, EPlOGLG00000013695, EPlOGLG00000013705,
EPlOGLG00000013729, EPlOGLG00000013733, EPlOGLG00000013737, EPlOGLG00000013741, EPlOGLG00000013755, EPlOGLG00000013773, EPlOGLG00000013794, EPlOGLG00000013801, EPlOGLG00000013814, EPlOGLG00000013820, EPlOGLG00000013843, EPlOGLG00000013861, EPlOGLG00000013864, EPlOGLG00000013870, EPlOGLG00000013872, EPlOGLG00000013873, EPlOGLG00000013889, EPlOGLG00000013892, EPlOGLG00000013908, EPlOGLG00000013911, EPlOGLG00000013912, EPlOGLG00000013952, EPlOGLG00000013972, EPlOGLG00000013975, EPlOGLG00000014000,
EPlOGLG00000014025, EPlOGLG00000014044, EPlOGLG00000014058, EPlOGLG00000014068, EPlOGLG00000014101, EPlOGLG00000014108, EPlOGLG00000014131, EPlOGLG00000014165, EPlOGLG00000014168, EPlOGLG00000014192, EPlOGLG00000014193, EPlOGLG00000014210, EPlOGLG00000014211, EPlOGLG00000014222, EPlOGLG00000014254, EPlOGLG00000014316, EPlOGLG00000014349, EPlOGLG00000014362, EPlOGLG00000014363, EPlOGLG00000014364, EPlOGLG00000014378, EPlOGLG00000014409, EPlOGLG00000014418, EPlOGLG00000014425, EPlOGLG00000014431
